Pavir.1KG464500 targets
Panicum virgatum, PlantRegMap

Method: promoter motif matches that lie in conserved elements or pass the FunTFBS conservation filter

Targets with a functional binding site (FunTFBS) (113):
Pavir.1KG238400, Pavir.1KG240700, Pavir.1KG399400, Pavir.1KG449400, Pavir.1NG051400, Pavir.1NG083400, Pavir.1NG146300, Pavir.1NG211500, Pavir.1NG280800, Pavir.1NG422700, Pavir.1NG506400, Pavir.2KG070100, Pavir.2KG499100, Pavir.2NG041000, Pavir.2NG105400, Pavir.2NG213500, Pavir.2NG213600, Pavir.2NG272100, Pavir.2NG384800, Pavir.2NG449700, Pavir.3KG067600, Pavir.3KG072600, Pavir.3KG126300, Pavir.3KG187300, Pavir.3KG213600,
Pavir.3KG313800, Pavir.3KG328900, Pavir.3KG419600, Pavir.3KG447500, Pavir.3NG116500, Pavir.3NG143800, Pavir.3NG226900, Pavir.4KG057500, Pavir.4KG080500, Pavir.4KG267200, Pavir.4KG380300, Pavir.4NG006300, Pavir.4NG122900, Pavir.4NG132000, Pavir.4NG304600, Pavir.5KG054000, Pavir.5KG061500, Pavir.5KG239400, Pavir.5KG245000, Pavir.5KG300600, Pavir.5KG327000, Pavir.5KG340100, Pavir.5KG456100, Pavir.5KG556800, Pavir.5KG556900,
Pavir.5KG695000, Pavir.5NG004700, Pavir.5NG153300, Pavir.5NG167400, Pavir.5NG318400, Pavir.5NG333300, Pavir.5NG502200, Pavir.6KG006300, Pavir.6KG019400, Pavir.6KG053500, Pavir.6KG087900, Pavir.6KG309900, Pavir.6KG310700, Pavir.6NG021100, Pavir.6NG058900, Pavir.6NG138900, Pavir.6NG144500, Pavir.6NG251400, Pavir.6NG273900, Pavir.7KG065600, Pavir.7KG167600, Pavir.7KG178600, Pavir.7KG195500, Pavir.7KG247700, Pavir.7KG285300,
Pavir.7KG299500, Pavir.7KG326700, Pavir.7NG374100, Pavir.7NG449000, Pavir.8KG105300, Pavir.8KG221000, Pavir.8NG097400, Pavir.8NG099300, Pavir.8NG218600, Pavir.9KG111400, Pavir.9KG152800, Pavir.9KG193100, Pavir.9KG253200, Pavir.9KG309700, Pavir.9KG501300, Pavir.9KG571100, Pavir.9KG577100, Pavir.9NG088400, Pavir.9NG088500, Pavir.9NG097100, Pavir.9NG103300, Pavir.9NG103400, Pavir.9NG237000, Pavir.9NG356600, Pavir.9NG361300,
Pavir.9NG408700, Pavir.9NG516700, Pavir.9NG525300, Pavir.9NG624400, Pavir.9NG721200, Pavir.9NG766000, Pavir.9NG790900, Pavir.9NG839900, Pavir.9NG844200, Pavir.J147100, Pavir.J431400, Pavir.J514200, Pavir.J555700

Targets with a motif in a conserved element (175):
Pavir.1KG233700, Pavir.1KG391900, Pavir.1KG433500, Pavir.1KG460700, Pavir.1KG506300, Pavir.1KG517400, Pavir.1KG530200, Pavir.1NG028500, Pavir.1NG036100, Pavir.1NG053500, Pavir.1NG065400, Pavir.1NG069200, Pavir.1NG202200, Pavir.1NG285700, Pavir.1NG308800, Pavir.1NG392600, Pavir.1NG437500, Pavir.1NG441500, Pavir.1NG468400, Pavir.1NG537400, Pavir.2KG107700, Pavir.2KG175800, Pavir.2KG175900, Pavir.2KG206100, Pavir.2KG209600,
Pavir.2KG228700, Pavir.2KG284600, Pavir.2KG354400, Pavir.2KG450600, Pavir.2KG506600, Pavir.2KG527000, Pavir.2KG558700, Pavir.2NG037900, Pavir.2NG083100, Pavir.2NG091300, Pavir.2NG184200, Pavir.2NG193100, Pavir.2NG258900, Pavir.2NG344000, Pavir.2NG515900, Pavir.2NG577300, Pavir.2NG618500, Pavir.3KG005100, Pavir.3KG159800, Pavir.3KG177600, Pavir.3KG188200, Pavir.3KG196400, Pavir.3KG253400, Pavir.3KG257500, Pavir.3KG350400,
Pavir.3KG363400, Pavir.3KG523100, Pavir.3KG523200, Pavir.3NG018700, Pavir.3NG207700, Pavir.3NG272000, Pavir.4KG141900, Pavir.4KG248800, Pavir.4KG319600, Pavir.4KG393600, Pavir.4KG393700, Pavir.4NG098800, Pavir.4NG185900, Pavir.5KG039200, Pavir.5KG044000, Pavir.5KG111900, Pavir.5KG141100, Pavir.5KG142800, Pavir.5KG155300, Pavir.5KG218600, Pavir.5KG222500, Pavir.5KG337600, Pavir.5KG375700, Pavir.5KG397100, Pavir.5KG430000,
Pavir.5KG431400, Pavir.5KG546800, Pavir.5KG562700, Pavir.5KG566200, Pavir.5KG589700, Pavir.5KG599300, Pavir.5NG033600, Pavir.5NG042100, Pavir.5NG128100, Pavir.5NG128800, Pavir.5NG128900, Pavir.5NG164100, Pavir.5NG165800, Pavir.5NG178600, Pavir.5NG178700, Pavir.5NG335500, Pavir.5NG566300, Pavir.5NG582200, Pavir.5NG629300, Pavir.6KG093500, Pavir.6KG114700, Pavir.6KG257200, Pavir.6KG325900, Pavir.6KG331800, Pavir.6KG345800,
Pavir.6NG022900, Pavir.6NG126300, Pavir.6NG147300, Pavir.6NG224200, Pavir.6NG256800, Pavir.6NG285300, Pavir.6NG316800, Pavir.6NG330100, Pavir.6NG358900, Pavir.7KG162000, Pavir.7KG269600, Pavir.7KG272600, Pavir.7KG316800, Pavir.7KG339600, Pavir.7KG413100, Pavir.7KG422600, Pavir.7NG087900, Pavir.7NG091700, Pavir.7NG267500, Pavir.8KG045400, Pavir.8KG115000, Pavir.8KG225900, Pavir.8KG392800, Pavir.8NG050000, Pavir.8NG070200,
Pavir.8NG116800, Pavir.8NG313800, Pavir.9KG103400, Pavir.9KG140100, Pavir.9KG223800, Pavir.9KG266100, Pavir.9KG307500, Pavir.9KG377600, Pavir.9KG409800, Pavir.9KG410200, Pavir.9KG423700, Pavir.9KG443200, Pavir.9KG469400, Pavir.9KG492500, Pavir.9KG579500, Pavir.9KG579600, Pavir.9KG594300, Pavir.9KG597900, Pavir.9KG643300, Pavir.9NG051800, Pavir.9NG053800, Pavir.9NG084900, Pavir.9NG250900, Pavir.9NG277600, Pavir.9NG412800,
Pavir.9NG418500, Pavir.9NG440000, Pavir.9NG449800, Pavir.9NG508400, Pavir.9NG508600, Pavir.9NG512500, Pavir.9NG600500, Pavir.9NG609900, Pavir.9NG625000, Pavir.9NG642100, Pavir.9NG649600, Pavir.9NG685300, Pavir.9NG732800, Pavir.9NG759400, Pavir.9NG771200, Pavir.9NG842500, Pavir.J028700, Pavir.J121100, Pavir.J146800, Pavir.J323100, Pavir.J352000, Pavir.J371400, Pavir.J371500, Pavir.J510900, Pavir.J726300
